Organism: Amylolactobacillus amylotrophicus DSM 20534. Proteins placed by automatic annotation (unreviewed entries).

Sub-pathway: 5-phospho-alpha-D-ribose 1-diphosphate from D-ribose 5-phosphate (route I)
Step 1 of 1: ribose-phosphate diphosphokinase (EC 2.7.6.1). Genes: prs (FC62_GL000796, A0A0R1GUP6)
  D-ribose 5-phosphate + ATP = 5-phospho-alpha-D-ribose 1-diphosphate + AMP + H(+) [RHEA:15609]

Not placed at a step:
Member: phosphopentomutase (EC 5.4.2.7). Genes: deoB (FC62_GL001081, A0A0R1H4X5)
  alpha-D-ribose 1-phosphate = D-ribose 5-phosphate [RHEA:18793]
  2-deoxy-alpha-D-ribose 1-phosphate = 2-deoxy-D-ribose 5-phosphate [RHEA:27658]

Pathway: 5-phospho-alpha-D-ribose 1-diphosphate biosynthesis (metabolic intermediate biosynthesis) in Amylolactobacillus amylotrophicus DSM 20534.
